283686.18 (emmamglass/ProbioticsAndWomensHealth): beta-Alanine metabolism
Organism: Kosakonia radicincitans
7 reactions and 13 genes.
The model file names no subsystems; reactions are grouped by the subsystem or pathway that their identifiers have in BiGG, VMH, KEGG or MetaCyc, so a group may be only a fragment of its pathway.
Gene identifiers with a prefix, such as enr:H650_19490, appear to be sequence matches in KEGG and can belong to other species.

1. L-Aspartate 1-Carboxy-Lyase (Beta-Alanine-Forming) (rxn00346_c), EC 4.1.1.11, 4.1.1.15
   L-Aspartate + H+ -> beta-Alanine + CO2  (cytosol)
   Genes: enr:H650_19490

2. 3-aminopropanal:NAD+ oxidoreductase (rxn31895_c), EC 1.2.1.-, 1.2.1.19, 1.2.1.3
   3-Aminopropanal + H2O + NAD <-> NADH + 2 H+ + beta-Alanine  (cytosol)
   Genes: krd:A3780_14545 or krd:A3780_10625

3. 3-Aminopropanoate:2-oxoglutarate aminotransferase (rxn28267_c), EC 2.6.1.19, 2.6.1.55
   2-Oxoglutarate + beta-Alanine <-> L-Glutamate + 3-Oxopropanoate  (cytosol)
   Genes: krd:A3780_05850 or krd:A3780_23220

4. Pantoate:Beta-Alanine Ligase (Amp-Forming) (rxn35352_c), EC 6.3.2.1
   ATP + beta-Alanine + Pantoate -> PAN + PPi + AMP + 2 H+  (cytosol)
   Genes: krd:A3780_02925

5. 3-Hydroxypropionyl-CoA hydro-lyase (rxn32064_c), EC 4.2.1.116, 4.2.1.17
   3-Hydroxypropanoyl-CoA <-> H2O + Acrylyl-CoA  (cytosol)
   Genes: krd:A3780_25810 or krd:A3780_21190 or krd:A3780_16160 or dex:HWD60_13890

6. Propanoyl-Coa:(Acceptor) 2,3-Oxidoreductase (rxn32155_c), EC 1.3.99.3
   Acrylyl-CoA + FADH2 -> FAD + Propionyl-CoA  (cytosol)
   Genes: mmi:MMAR_4741 or rpy:Y013_03385

7. Malonyl-CoA Decarboxylase (rxn32740_c), EC 4.1.1.9
   H+ + Malonyl-CoA -> CO2 + Acetyl-CoA  (cytosol)
   Genes: sme:SMa0151

Genes: enr:H650_19490, krd:A3780_14545, krd:A3780_10625, krd:A3780_25810, krd:A3780_21190, krd:A3780_16160, dex:HWD60_13890, sme:SMa0151, krd:A3780_05850, krd:A3780_23220, mmi:MMAR_4741, rpy:Y013_03385, krd:A3780_02925